A KEGG organism pathway
Organism: Legionella antarctica (Prokaryotes > Bacteria > other Gammaproteobacteria > Legionella)
Projected from a reference pathway through KEGG orthologs, so not all of it need apply to this organism.
Only part of this genome's gene assignments is listed here.

[Genes]
* secA (TUM19329_19610): protein translocase subunit SecA [K03070; EC 7.4.2.8]
* secB (TUM19329_09150): preprotein translocase subunit SecB [K03071]
* secD (TUM19329_26670): preprotein translocase subunit SecD [K03072]
* secE (TUM19329_03550): preprotein translocase subunit SecE [K03073]
* secF (TUM19329_26660): preprotein translocase subunit SecF [K03074]
* secG (TUM19329_32940): preprotein translocase subunit SecG [K03075]
* secY (TUM19329_03880): preprotein translocase subunit SecY [K03076]
* lepB-1 (TUM19329_25810): signal peptidase I [K03100; EC 3.4.21.89]
* lspA (TUM19329_22650): lipoprotein signal peptidase [K03101; EC 3.4.23.36]
* ffh (TUM19329_04450): signal recognition particle protein [K03106; EC 3.6.5.4]
* ftsY (TUM19329_31340): fused signal recognition particle receptor [K03110]
* tatB (TUM19329_34350): sec-independent protein translocase protein TatB [K03117]
* tatC (TUM19329_34610): sec-independent protein translocase protein TatC [K03118]
* yajC (TUM19329_26680): preprotein translocase subunit YajC [K03210]
* yidC (TUM19329_35360): YidC/Oxa1 family membrane protein insertase [K03217]

This pathway is Protein export - Legionella antarctica.
KEGG pathway lant03060
Class: Genetic Information Processing > Folding, sorting and degradation
